# Cholesterol metabolism - Macaca fascicularis (crab-eating macaque)
KEGG pathway mcf04979
Organism: Macaca fascicularis (crab-eating macaque) (Eukaryotes > Animals > Mammals > Primates)
Projected from a reference pathway through KEGG orthologs, so not all of it need apply to this organism.
Class: Organismal Systems > Digestive system

Cholesterol is an essential component of mammalian cell membranes as well as a precursor of bile acids, vitamin D and steroid hormones. Cholesterol homeostasis in humans is regulated by well-balanced mechanisms of intestinal uptake, endogenous synthesis, transport in lipoprotein particles, and biliary excretion. Its abnormal metabolism can lead to increased risk for various endocrine disorders and cardiovascular diseases.

Interactions and regulation (reference wiring, genes placed by orthology):
- Key: -> activation, -| inhibition, => induced expression, =| repressed expression, --- binding, -+- dissociation, ..> indirect effect, -/- lost interaction, ... state change.
- APOC2 -> LPL
- ABCA1 --- APOA1
- APOA1 -> LCAT
- APOC1/123570222 [APOC1] -> LCAT
- APOH -> LPL
- ANGPTL8 -> ANGPTL3/ANGPTL4
- ANGPTL3/ANGPTL4 -| LPL
- APOA1 --- ABCA1
- APOC1/123570222 [APOC1] -| CETP
- APOB --- SORT1; LDLR
- PCSK9 -| LDLR (binding/association)
- LDLRAP1 --- LDLR
- APOE --- LRP1/LRP2
- LRPAP1 -| LRP1/LRP2
- MYLIP ubiquitinates LDLR
- STARD3 --- VAPA
- NPC1 --- OSBPL5
- STARD3 --- VDAC1/VDAC2/VDAC3
- VDAC1/VDAC2/VDAC3 --- TSPO/TSPO2
- TSPO/TSPO2 --- VDAC1/VDAC2/VDAC3
- VDAC1/VDAC2/VDAC3 --- STAR
- SORT1 --- APOB

Genes:
- CYP27A1 (102129822): sterol 26-hydroxylase, mitochondrial [K00488; EC 1.14.15.15]
- CYP7A1 (102132452): cytochrome P450 7A1 [K00489; EC 1.14.14.23]
- SOAT1 (102121286): sterol O-acyltransferase 1 isoform X2 [K00637; EC 2.3.1.26]
- SOAT2 (102135925): sterol O-acyltransferase 2 isoform X1 [K00637; EC 2.3.1.26]
- LCAT (102126888): phosphatidylcholine-sterol acyltransferase isoform X1 [K00650; EC 2.3.1.43]
- LIPA (101926160): lysosomal acid lipase/cholesteryl ester hydrolase [K01052; EC 3.1.1.13]
- LPL (102129758): lipoprotein lipase [K01059; EC 3.1.1.34]
- APOE (102138471): apolipoprotein E [K04524]
- LRP1 (102119582): prolow-density lipoprotein receptor-related protein 1 [K04550]
- ABCA1 (102117645): phospholipid-transporting ATPase ABCA1 isoform X2 [K05641]
- ABCB11 (102134182): bile salt export pump isoform X1 [K05664]
- ABCG5 (102140793): ATP-binding cassette sub-family G member 5 isoform X1 [K05683]
- ABCG8 (102142368): ATP-binding cassette sub-family G member 8 isoform X1 [K05684]
- TSPO (102127719): translocator protein [K05770]
- TSPO2 (102138870): translocator protein 2 [K05770]
- VDAC1 (101864983): non-selective voltage-gated ion channel VDAC1 [K05862]
- VAPA (101866337): vesicle-associated membrane protein-associated protein A isoform X2 [K06096]
- LRP2 (102135672): low-density lipoprotein receptor-related protein 2 isoform X4 [K06233]
- CD36 (101926577): platelet glycoprotein 4 [K06259]
- APOA1 (101925978): apolipoprotein A-I [K08757]
- APOA2 (102119646): apolipoprotein A-II [K08758]
- APOC3 (102144085): apolipoprotein C-III [K08759]
- APOA4 (102143439): apolipoprotein A-IV [K08760]
- PLTP (101925320): phospholipid transfer protein [K08761]
- ANGPTL4 (102135390): angiopoietin-related protein 4 isoform X1 [K08767]
- MYLIP (102126390): E3 ubiquitin-protein ligase MYLIP [K10637; EC 2.3.2.27]
- NPC1 (102123618): NPC intracellular cholesterol transporter 1 isoform X2 [K12385]
- SORT1 (102123074): sortilin isoform X1 [K12388]
- LDLR (102127361): low-density lipoprotein receptor isoform X1 [K12473]
- LDLRAP1 (102127818): low density lipoprotein receptor adapter protein 1 isoform X1 [K12474]
- PCSK9 (102142788): proprotein convertase subtilisin\/kexin type 9 isoform X1 [K13050; EC 3.4.21.-]
- NPC2 (101865784): NPC intracellular cholesterol transporter 2 isoform X2 [K13443]
- SCARB1 (102141434): scavenger receptor class B member 1 isoform X4 [K13885]
- NCEH1 (101867255): neutral cholesterol ester hydrolase 1 isoform X1 [K14349; EC 3.1.1.-]
- APOB (102121781): apolipoprotein B-100 [K14462]
- VDAC2 (101865627): non-selective voltage-gated ion channel VDAC2 isoform X1 [K15040]
- VDAC3 (102116568): non-selective voltage-gated ion channel VDAC3 isoform X1 [K15041]
- CETP (101865570): cholesteryl ester transfer protein [K16835]
- STAR (102132972): steroidogenic acute regulatory protein, mitochondrial [K16931]
- APOH (102134518): beta-2-glycoprotein 1 [K17305]
- OSBPL5 (102115391): oxysterol-binding protein-related protein 5 [K20464]
- LIPC (102121798): hepatic triacylglycerol lipase isoform X1 [K22283; EC 3.1.1.3]
- LIPG (102130827): endothelial lipase isoform X1 [K22284; EC 3.1.1.3]
- APOC1 (102139092): apolipoprotein C-I [K22286]
- 123570222: apolipoprotein C-I [K22286]
- APOC2 (102116264): apolipoprotein C-II [K22287]
- ANGPTL3 (102136264): angiopoietin-like 3 [K22288]
- ANGPTL8 (102130575): angiopoietin-like 8 [K22289]
- LRPAP1 (101926758): alpha-2-macroglobulin receptor-associated protein [K22290]
- STARD3 (102144492): StAR-related lipid transfer protein 3 [K22291]
